A KEGG organism pathway
Organism: Mycobacterium cookii (Prokaryotes > Bacteria > Actinomycetota > Mycobacterium)
Projected from a reference pathway through KEGG orthologs, so not all of it need apply to this organism.

## Genes
- lpqR (MCOO_24810): D-alanyl-D-alanine dipeptidase [K08641; EC 3.4.13.22]
- MCOO_09300: hypothetical protein [K01921; EC 6.3.2.4]
- ddl (MCOO_49520): D-alanine--D-alanine ligase [K01921; EC 6.3.2.4]
- alr (MCOO_43070): alanine racemase [K01775; EC 5.1.1.1]
- murF (MCOO_11660): UDP-N-acetylmuramoyl-tripeptide--D-alanyl-D-alanine ligase [K01929; EC 6.3.2.10]
- mraY (MCOO_11650): phospho-N-acetylmuramoyl-pentapeptide-transferase [K01000; EC 2.7.8.13]
- murG (MCOO_11620): UDP-N-acetylglucosamine--N-acetylmuramyl-(pentapeptide) pyrophosphoryl-undecaprenol N-acetylglucosamine transferase [K02563; EC 2.4.1.227]

Name of this pathway: Vancomycin resistance - Mycobacterium cookii
KEGG pathway mcoo01502
Class: Human Diseases > Drug resistance: antimicrobial

Vancomycin (VCM) is a glycopeptide antibiotic agent that inhibits the synthesis of peptidolgycan in the production of bacterial cell walls. It is active in most Gram-positive bacteria and acts by binding to the D-Ala-D-Ala C-terminus of pentapeptide, thus blocking the addition of subunits to the peptidoglycan backbone. The resistance to VCM was first described among enterococci in the late 1980s in Europe. Subsequently, vancomycin-resistant enteococci (VRE) have been observed in many countries. The genes encoding resistance are carried on plasmids that can tranfer themselves from cell to cell and on tranponsons that can jump from plamids to the chromosome. Up to now, at least six resistance operon types are characterized, namely VanA, VanB, VanC, VanD, VanE and VanG. The VanA and VanB operons are detected on plasmids or in the chromosome, whereas the rest are found in the chromosome. In addition, Streptomyces, which is non-pathogenic, non-glycopeptide-producing actinomycete, also shows high-level resistance to VCM. In Streptomyces, novel genes (vanK and vanJ) are characterized with no counterparts found in the resistance clusters of pathogenic bacteria. The expression of vancomycin resistance pathway is induced by the VanS-VanR two component system, and D-Ala-D-Lac or D-Ala-D-Ser dipsipeptides are formed in place of D-Ala-D-Ala dipeptide. Thus, VCM cannot bind to pentadepsipeptide[D-Lac] or pentadepsipeptide[D-Ser]. The D-Ala-D-Lac variation shows high levels of resistance to VCM, especially in VanA type, wheras the D-Ala-D-Ser variation shows low levels of resistance. The modified pepidoglycan can interact with cross-linking enzymes (PBPs), thus cell wall is successfully formed.
